Organism: Zoysia pacifica
Source: PlantRegMap (part 3 of 4)

Genes with the motif in their promoter, continued:
Zpz_sc01063.1.g00040.1.sm.mkhc, Zpz_sc01065.1.g00060.1.am.mk, Zpz_sc01065.1.g00070.1.am.mk, Zpz_sc01066.1.g00080.1.am.mk, Zpz_sc01066.1.g00270.1.am.mk, Zpz_sc01067.1.g00130.1.sm.mkhc, Zpz_sc01067.1.g00270.1.am.mk, Zpz_sc01069.1.g00050.1.sm.mkhc, Zpz_sc01071.1.g00140.1.am.mk, Zpz_sc01072.1.g00190.1.am.mk, Zpz_sc01072.1.g00250.1.sm.mkhc, Zpz_sc01074.1.g00100.1.am.mk, Zpz_sc01074.1.g00160.1.am.mk, Zpz_sc01074.1.g00190.1.sm.mkhc, Zpz_sc01075.1.g00020.1.am.mk, Zpz_sc01075.1.g00030.1.am.mk, Zpz_sc01076.1.g00010.1.am.mk, Zpz_sc01077.1.g00060.1.sm.mkhc, Zpz_sc01078.1.g00140.1.am.mkhc, Zpz_sc01080.1.g00120.1.am.mk, Zpz_sc01081.1.g00140.1.am.mkhc, Zpz_sc01081.1.g00230.1.sm.mkhc, Zpz_sc01082.1.g00080.1.sm.mkhc, Zpz_sc01083.1.g00140.1.am.mk, Zpz_sc01087.1.g00110.1.sm.mk,
Zpz_sc01088.1.g00060.1.am.mk, Zpz_sc01088.1.g00130.1.sm.mkhc, Zpz_sc01088.1.g00240.1.sm.mk, Zpz_sc01089.1.g00070.1.sm.mkhc, Zpz_sc01089.1.g00180.1.am.mk, Zpz_sc01089.1.g00190.1.sm.mk, Zpz_sc01092.1.g00100.1.sm.mk, Zpz_sc01093.1.g00160.1.am.mk, Zpz_sc01093.1.g00180.1.am.mk, Zpz_sc01096.1.g00050.1.sm.mkhc, Zpz_sc01096.1.g00080.1.am.mk, Zpz_sc01100.1.g00030.1.am.mk, Zpz_sc01103.1.g00180.1.am.mkhc, Zpz_sc01104.1.g00010.1.am.mk, Zpz_sc01105.1.g00180.1.sm.mkhc, Zpz_sc01106.1.g00020.1.am.mk, Zpz_sc01106.1.g00160.1.am.mk, Zpz_sc01107.1.g00090.1.am.mkhc, Zpz_sc01107.1.g00140.1.sm.mkhc, Zpz_sc01107.1.g00170.1.sm.mkhc, Zpz_sc01109.1.g00080.1.sm.mkhc, Zpz_sc01112.1.g00250.1.am.mk, Zpz_sc01113.1.g00070.1.sm.mkhc, Zpz_sc01116.1.g00020.1.am.mk, Zpz_sc01116.1.g00030.1.am.mk,
Zpz_sc01117.1.g00050.1.sm.mk, Zpz_sc01121.1.g00210.1.am.mk, Zpz_sc01122.1.g00130.1.am.mk, Zpz_sc01123.1.g00010.1.am.mk, Zpz_sc01123.1.g00070.1.am.mk, Zpz_sc01123.1.g00080.1.am.mk, Zpz_sc01126.1.g00130.1.sm.mk, Zpz_sc01128.1.g00290.1.am.mk, Zpz_sc01130.1.g00140.1.sm.mk, Zpz_sc01131.1.g00180.1.am.mk, Zpz_sc01132.1.g00150.1.sm.mkhc, Zpz_sc01133.1.g00010.1.am.mkhc, Zpz_sc01133.1.g00160.1.sm.mkhc, Zpz_sc01134.1.g00100.1.am.mk, Zpz_sc01134.1.g00180.1.am.mk, Zpz_sc01138.1.g00070.1.sm.mkhc, Zpz_sc01139.1.g00010.1.am.mkhc, Zpz_sc01140.1.g00010.1.am.mk, Zpz_sc01140.1.g00080.1.am.mk, Zpz_sc01141.1.g00020.1.am.mkhc, Zpz_sc01142.1.g00060.1.sm.mkhc, Zpz_sc01143.1.g00100.1.am.mk, Zpz_sc01144.1.g00020.1.am.mk, Zpz_sc01144.1.g00060.1.sm.mk, Zpz_sc01145.1.g00130.1.sm.mkhc,
Zpz_sc01145.1.g00230.1.sm.mkhc, Zpz_sc01151.1.g00030.1.am.mk, Zpz_sc01154.1.g00010.1.am.mk, Zpz_sc01154.1.g00120.1.am.mk, Zpz_sc01155.1.g00060.1.am.mk, Zpz_sc01158.1.g00130.1.am.mk, Zpz_sc01159.1.g00020.1.am.mk, Zpz_sc01162.1.g00190.1.sm.mkhc, Zpz_sc01163.1.g00090.1.am.mk, Zpz_sc01165.1.g00100.1.am.mk, Zpz_sc01165.1.g00120.1.es.mkhc, Zpz_sc01165.1.g00140.1.am.mk, Zpz_sc01165.1.g00230.1.sm.mk, Zpz_sc01167.1.g00100.1.am.mk, Zpz_sc01167.1.g00110.1.am.mk, Zpz_sc01169.1.g00070.1.sm.mk, Zpz_sc01171.1.g00100.1.am.mkhc, Zpz_sc01171.1.g00160.1.am.mk, Zpz_sc01172.1.g00050.1.am.mk, Zpz_sc01173.1.g00010.1.am.mk, Zpz_sc01173.1.g00130.1.sm.mk, Zpz_sc01174.1.g00090.1.am.mkhc, Zpz_sc01176.1.g00100.1.am.mk, Zpz_sc01176.1.g00180.1.sm.mkhc, Zpz_sc01178.1.g00130.1.am.mkhc,
Zpz_sc01179.1.g00130.1.am.mk, Zpz_sc01180.1.g00110.1.am.mk, Zpz_sc01183.1.g00020.1.am.mk, Zpz_sc01186.1.g00040.1.sm.mk, Zpz_sc01187.1.g00010.1.sm.mk, Zpz_sc01188.1.g00010.1.am.mk, Zpz_sc01188.1.g00110.1.sm.mk, Zpz_sc01189.1.g00070.1.sm.mk, Zpz_sc01193.1.g00060.1.sm.mkhc, Zpz_sc01194.1.g00090.1.am.mk, Zpz_sc01196.1.g00020.1.am.mk, Zpz_sc01196.1.g00200.1.sm.mk, Zpz_sc01197.1.g00140.1.am.mk, Zpz_sc01198.1.g00150.1.am.mk, Zpz_sc01198.1.g00160.1.am.mk, Zpz_sc01201.1.g00010.1.sm.mkhc, Zpz_sc01201.1.g00020.1.sm.mk, Zpz_sc01207.1.g00020.1.am.mk, Zpz_sc01207.1.g00120.1.am.mk, Zpz_sc01208.1.g00040.1.am.mk, Zpz_sc01208.1.g00100.1.sm.mk, Zpz_sc01210.1.g00090.1.sm.mk, Zpz_sc01211.1.g00020.1.am.mk, Zpz_sc01211.1.g00210.1.sm.mk, Zpz_sc01214.1.g00030.1.am.mk,
Zpz_sc01215.1.g00090.1.am.mk, Zpz_sc01215.1.g00100.1.am.mk, Zpz_sc01216.1.g00020.1.am.mk, Zpz_sc01216.1.g00140.1.am.mk, Zpz_sc01216.1.g00150.1.am.mk, Zpz_sc01218.1.g00040.1.sm.mkhc, Zpz_sc01218.1.g00210.1.am.mk, Zpz_sc01218.1.g00220.1.am.mkhc, Zpz_sc01219.1.g00010.1.am.mk, Zpz_sc01221.1.g00170.1.am.mk, Zpz_sc01221.1.g00180.1.sm.mkhc, Zpz_sc01222.1.g00150.1.am.mk, Zpz_sc01223.1.g00130.1.sm.mkhc, Zpz_sc01224.1.g00040.1.am.mk, Zpz_sc01224.1.g00050.1.am.mkhc, Zpz_sc01225.1.g00090.1.am.mkhc, Zpz_sc01229.1.g00220.1.am.mk, Zpz_sc01230.1.g00160.1.sm.mk, Zpz_sc01231.1.g00060.1.sm.mk, Zpz_sc01235.1.g00220.1.sm.mk, Zpz_sc01236.1.g00070.1.am.mkhc, Zpz_sc01236.1.g00110.1.sm.mkhc, Zpz_sc01236.1.g00130.1.am.mk, Zpz_sc01237.1.g00050.1.am.mkhc, Zpz_sc01237.1.g00060.1.sm.mkhc,
Zpz_sc01240.1.g00020.1.sm.mk, Zpz_sc01241.1.g00130.1.sm.mkhc, Zpz_sc01242.1.g00020.1.sm.mk, Zpz_sc01243.1.g00130.1.am.mk, Zpz_sc01243.1.g00140.1.am.mk, Zpz_sc01245.1.g00190.1.am.mk, Zpz_sc01246.1.g00060.1.am.mk, Zpz_sc01247.1.g00140.1.sm.mkhc, Zpz_sc01248.1.g00210.1.am.mk, Zpz_sc01249.1.g00110.1.sm.mkhc, Zpz_sc01249.1.g00170.1.sm.mk, Zpz_sc01250.1.g00070.1.sm.mk, Zpz_sc01250.1.g00170.1.sm.mkhc, Zpz_sc01251.1.g00050.1.am.mk, Zpz_sc01251.1.g00170.1.sm.mkhc, Zpz_sc01251.1.g00190.1.sm.mk, Zpz_sc01251.1.g00220.1.am.mk, Zpz_sc01252.1.g00050.1.sm.mkhc, Zpz_sc01252.1.g00070.1.sm.mkhc, Zpz_sc01256.1.g00010.1.am.mk, Zpz_sc01256.1.g00020.1.sm.mk, Zpz_sc01256.1.g00070.1.sm.mkhc, Zpz_sc01256.1.g00190.1.sm.mk, Zpz_sc01257.1.g00060.1.am.mk, Zpz_sc01257.1.g00070.1.am.mk,
Zpz_sc01258.1.g00040.1.am.mkhc, Zpz_sc01259.1.g00050.1.sm.mk, Zpz_sc01260.1.g00150.1.am.mk, Zpz_sc01262.1.g00060.1.am.mk, Zpz_sc01264.1.g00070.1.am.mk, Zpz_sc01264.1.g00080.1.sm.mk, Zpz_sc01265.1.g00100.1.am.mk, Zpz_sc01266.1.g00060.1.am.mk, Zpz_sc01266.1.g00170.1.am.mk, Zpz_sc01266.1.g00180.1.am.mk, Zpz_sc01266.1.g00200.1.am.mk, Zpz_sc01266.1.g00270.1.sm.mkhc, Zpz_sc01268.1.g00040.1.sm.mk, Zpz_sc01270.1.g00060.1.sm.mk, Zpz_sc01270.1.g00120.1.am.mkhc, Zpz_sc01271.1.g00230.1.am.mk, Zpz_sc01274.1.g00010.1.am.mk, Zpz_sc01274.1.g00060.1.sm.mk, Zpz_sc01275.1.g00100.1.am.mk, Zpz_sc01278.1.g00070.1.am.mk, Zpz_sc01279.1.g00120.1.am.mk, Zpz_sc01281.1.g00180.1.am.mk, Zpz_sc01282.1.g00080.1.sm.mk, Zpz_sc01282.1.g00090.1.sm.mk, Zpz_sc01282.1.g00100.1.sm.mkhc,
Zpz_sc01282.1.g00180.1.sm.mk, Zpz_sc01284.1.g00080.1.am.mkhc, Zpz_sc01286.1.g00030.1.am.mk, Zpz_sc01286.1.g00060.1.am.mkhc, Zpz_sc01287.1.g00190.1.am.mk, Zpz_sc01292.1.g00200.1.sm.mk, Zpz_sc01294.1.g00170.1.sm.mk, Zpz_sc01296.1.g00270.1.am.mk, Zpz_sc01299.1.g00090.1.am.mk, Zpz_sc01299.1.g00100.1.sm.mkhc, Zpz_sc01304.1.g00050.1.am.mk, Zpz_sc01308.1.g00080.1.am.mkhc, Zpz_sc01317.1.g00100.1.am.mk, Zpz_sc01317.1.g00190.1.am.mk, Zpz_sc01318.1.g00010.1.am.mk, Zpz_sc01321.1.g00020.1.am.mk, Zpz_sc01322.1.g00160.1.am.mk, Zpz_sc01326.1.g00020.1.am.mk, Zpz_sc01326.1.g00030.1.am.mk, Zpz_sc01328.1.g00090.1.am.mk, Zpz_sc01332.1.g00060.1.sm.mk, Zpz_sc01332.1.g00070.1.am.mk, Zpz_sc01332.1.g00080.1.am.mk, Zpz_sc01337.1.g00140.1.am.mk, Zpz_sc01338.1.g00040.1.sm.mk,
Zpz_sc01341.1.g00070.1.sm.mk, Zpz_sc01342.1.g00020.1.am.mk, Zpz_sc01348.1.g00010.1.am.mk, Zpz_sc01349.1.g00110.1.am.mk, Zpz_sc01350.1.g00130.1.am.mk, Zpz_sc01352.1.g00010.1.am.mk, Zpz_sc01352.1.g00200.1.am.mk, Zpz_sc01355.1.g00070.1.am.mk, Zpz_sc01358.1.g00040.1.sm.mkhc, Zpz_sc01359.1.g00040.1.sm.mk, Zpz_sc01360.1.g00100.1.am.mk, Zpz_sc01360.1.g00110.1.am.mk, Zpz_sc01360.1.g00190.1.sm.mkhc, Zpz_sc01365.1.g00040.1.sm.mkhc, Zpz_sc01368.1.g00120.1.sm.mk, Zpz_sc01369.1.g00010.1.sm.mk, Zpz_sc01369.1.g00160.1.sm.mkhc, Zpz_sc01372.1.g00020.1.am.mk, Zpz_sc01372.1.g00030.1.am.mk, Zpz_sc01372.1.g00080.1.sm.mkhc, Zpz_sc01372.1.g00090.1.am.mk, Zpz_sc01372.1.g00110.1.am.mk, Zpz_sc01372.1.g00150.1.sm.mkhc, Zpz_sc01372.1.g00180.1.am.mk, Zpz_sc01378.1.g00090.1.am.mkhc,
Zpz_sc01379.1.g00020.1.am.mk, Zpz_sc01385.1.g00040.1.am.mk, Zpz_sc01386.1.g00020.1.sm.mkhc, Zpz_sc01387.1.g00120.1.am.mkhc, Zpz_sc01389.1.g00110.1.am.mk, Zpz_sc01392.1.g00020.1.sm.mkhc, Zpz_sc01395.1.g00090.1.am.mk, Zpz_sc01397.1.g00120.1.sm.mkhc, Zpz_sc01401.1.g00010.1.am.mkhc, Zpz_sc01401.1.g00110.1.am.mk, Zpz_sc01401.1.g00120.1.am.mk, Zpz_sc01401.1.g00130.1.sm.mkhc, Zpz_sc01404.1.g00040.1.am.mkhc, Zpz_sc01405.1.g00150.1.am.mkhc, Zpz_sc01406.1.g00030.1.sm.mk, Zpz_sc01408.1.g00160.1.am.mk, Zpz_sc01408.1.g00190.1.am.mk, Zpz_sc01410.1.g00080.1.am.mk, Zpz_sc01412.1.g00140.1.am.mk, Zpz_sc01412.1.g00150.1.am.mk, Zpz_sc01414.1.g00160.1.am.mk, Zpz_sc01417.1.g00210.1.sm.mk, Zpz_sc01419.1.g00080.1.am.mkhc, Zpz_sc01422.1.g00130.1.sm.mk, Zpz_sc01423.1.g00020.1.am.mk,
Zpz_sc01423.1.g00040.1.am.mk, Zpz_sc01428.1.g00050.1.am.mk, Zpz_sc01431.1.g00210.1.sm.mkhc, Zpz_sc01433.1.g00020.1.am.mkhc, Zpz_sc01435.1.g00050.1.am.mk, Zpz_sc01435.1.g00150.1.am.mk, Zpz_sc01438.1.g00080.1.am.mkhc, Zpz_sc01439.1.g00080.1.sm.mkhc, Zpz_sc01444.1.g00040.1.sm.mk, Zpz_sc01444.1.g00050.1.es.mkhc, Zpz_sc01444.1.g00080.1.am.mk, Zpz_sc01446.1.g00080.1.am.mk, Zpz_sc01450.1.g00030.1.am.mk, Zpz_sc01451.1.g00020.1.sm.mk, Zpz_sc01455.1.g00060.1.am.mk, Zpz_sc01456.1.g00130.1.am.mk, Zpz_sc01463.1.g00130.1.sm.mkhc, Zpz_sc01467.1.g00010.1.sm.mkhc, Zpz_sc01467.1.g00020.1.sm.mk, Zpz_sc01474.1.g00010.1.am.mk, Zpz_sc01475.1.g00020.1.am.mk, Zpz_sc01476.1.g00180.1.am.mk, Zpz_sc01478.1.g00060.1.es.mkhc, Zpz_sc01479.1.g00130.1.sm.mk, Zpz_sc01479.1.g00200.1.am.mk,
Zpz_sc01479.1.g00210.1.am.mk, Zpz_sc01480.1.g00130.1.sm.mkhc, Zpz_sc01483.1.g00090.1.am.mk, Zpz_sc01483.1.g00120.1.sm.mkhc, Zpz_sc01486.1.g00020.1.sm.mkhc, Zpz_sc01487.1.g00060.1.am.mk, Zpz_sc01488.1.g00100.1.sm.mkhc, Zpz_sc01488.1.g00150.1.sm.mkhc, Zpz_sc01489.1.g00140.1.am.mk, Zpz_sc01498.1.g00110.1.sm.mk, Zpz_sc01499.1.g00030.1.am.mk, Zpz_sc01500.1.g00100.1.am.mk, Zpz_sc01502.1.g00120.1.am.mk, Zpz_sc01506.1.g00120.1.sm.mkhc, Zpz_sc01515.1.g00110.1.sm.mk, Zpz_sc01516.1.g00260.1.sm.mk, Zpz_sc01519.1.g00030.1.es.mkhc, Zpz_sc01521.1.g00030.1.am.mk, Zpz_sc01523.1.g00010.1.am.mk, Zpz_sc01526.1.g00170.1.am.mk, Zpz_sc01527.1.g00160.1.sm.mkhc, Zpz_sc01528.1.g00180.1.am.mk, Zpz_sc01528.1.g00190.1.am.mk, Zpz_sc01534.1.g00090.1.am.mk, Zpz_sc01535.1.g00040.1.sm.mk,
Zpz_sc01536.1.g00070.1.am.mk, Zpz_sc01539.1.g00210.1.am.mk, Zpz_sc01540.1.g00120.1.sm.mk, Zpz_sc01540.1.g00150.1.am.mk, Zpz_sc01541.1.g00080.1.sm.mkhc, Zpz_sc01549.1.g00030.1.am.mk, Zpz_sc01550.1.g00050.1.sm.mk, Zpz_sc01551.1.g00090.1.es.mkhc, Zpz_sc01551.1.g00100.1.am.mk, Zpz_sc01552.1.g00040.1.am.mk, Zpz_sc01552.1.g00050.1.sm.mk, Zpz_sc01552.1.g00080.1.sm.mk, Zpz_sc01552.1.g00140.1.sm.mk, Zpz_sc01554.1.g00050.1.sm.mk, Zpz_sc01557.1.g00040.1.sm.mkhc, Zpz_sc01559.1.g00230.1.am.mk, Zpz_sc01559.1.g00240.1.am.mk, Zpz_sc01560.1.g00130.1.am.mk, Zpz_sc01563.1.g00030.1.sm.mk, Zpz_sc01564.1.g00030.1.am.mk, Zpz_sc01567.1.g00030.1.sm.mk, Zpz_sc01568.1.g00050.1.sm.mk, Zpz_sc01570.1.g00010.1.am.mk, Zpz_sc01576.1.g00020.1.am.mkhc, Zpz_sc01576.1.g00090.1.am.mk,
Zpz_sc01577.1.g00140.1.sm.mkhc, Zpz_sc01577.1.g00150.1.sm.mk, Zpz_sc01581.1.g00140.1.sm.mkhc, Zpz_sc01581.1.g00220.1.am.mkhc, Zpz_sc01582.1.g00060.1.am.mk, Zpz_sc01583.1.g00040.1.am.mk, Zpz_sc01587.1.g00110.1.am.mk, Zpz_sc01589.1.g00050.1.am.mk, Zpz_sc01591.1.g00010.1.am.mkhc, Zpz_sc01591.1.g00120.1.am.mk, Zpz_sc01591.1.g00200.1.am.mk, Zpz_sc01596.1.g00180.1.am.mk, Zpz_sc01598.1.g00080.1.am.mk, Zpz_sc01604.1.g00050.1.am.mk, Zpz_sc01605.1.g00080.1.am.mk, Zpz_sc01608.1.g00050.1.am.mk, Zpz_sc01609.1.g00130.1.sm.mkhc, Zpz_sc01610.1.g00010.1.am.mk, Zpz_sc01610.1.g00040.1.am.mk, Zpz_sc01610.1.g00050.1.am.mk, Zpz_sc01610.1.g00150.1.es.mkhc, Zpz_sc01610.1.g00210.1.am.mk, Zpz_sc01610.1.g00240.1.am.mkhc, Zpz_sc01611.1.g00020.1.am.mk, Zpz_sc01611.1.g00160.1.sm.mk,
Zpz_sc01612.1.g00070.1.sm.mk, Zpz_sc01612.1.g00090.1.am.mk, Zpz_sc01612.1.g00200.1.sm.mkhc, Zpz_sc01619.1.g00020.1.am.mk, Zpz_sc01619.1.g00140.1.am.mk, Zpz_sc01624.1.g00120.1.am.mk, Zpz_sc01625.1.g00060.1.am.mk, Zpz_sc01628.1.g00020.1.am.mk, Zpz_sc01631.1.g00030.1.am.mk, Zpz_sc01631.1.g00070.1.am.mk, Zpz_sc01631.1.g00120.1.am.mk, Zpz_sc01632.1.g00080.1.sm.mk, Zpz_sc01633.1.g00200.1.sm.mk, Zpz_sc01636.1.g00020.1.am.mk, Zpz_sc01638.1.g00040.1.sm.mkhc, Zpz_sc01640.1.g00020.1.es.mkhc, Zpz_sc01642.1.g00010.1.am.mk, Zpz_sc01643.1.g00070.1.sm.mk, Zpz_sc01645.1.g00080.1.sm.mk, Zpz_sc01646.1.g00090.1.sm.mk, Zpz_sc01649.1.g00060.1.am.mk, Zpz_sc01649.1.g00090.1.am.mk, Zpz_sc01652.1.g00020.1.sm.mkhc, Zpz_sc01652.1.g00090.1.am.mkhc, Zpz_sc01653.1.g00020.1.am.mk,
Zpz_sc01653.1.g00030.1.sm.mk, Zpz_sc01654.1.g00010.1.am.mk, Zpz_sc01657.1.g00140.1.am.mkhc, Zpz_sc01662.1.g00200.1.am.mk, Zpz_sc01663.1.g00100.1.sm.mkhc, Zpz_sc01668.1.g00070.1.sm.mk, Zpz_sc01668.1.g00170.1.am.mk, Zpz_sc01670.1.g00010.1.am.mk, Zpz_sc01670.1.g00040.1.sm.mkhc, Zpz_sc01671.1.g00070.1.am.mkhc, Zpz_sc01671.1.g00080.1.am.mk, Zpz_sc01671.1.g00170.1.sm.mk, Zpz_sc01682.1.g00130.1.am.mk, Zpz_sc01685.1.g00040.1.am.mk, Zpz_sc01694.1.g00150.1.sm.mkhc, Zpz_sc01696.1.g00020.1.am.mk, Zpz_sc01697.1.g00110.1.am.mk, Zpz_sc01697.1.g00140.1.am.mk, Zpz_sc01698.1.g00060.1.am.mk, Zpz_sc01698.1.g00070.1.am.mk, Zpz_sc01699.1.g00030.1.am.mkhc, Zpz_sc01705.1.g00040.1.am.mk, Zpz_sc01707.1.g00060.1.am.mkhc, Zpz_sc01707.1.g00070.1.am.mk, Zpz_sc01709.1.g00100.1.am.mk,
Zpz_sc01710.1.g00090.1.sm.mk, Zpz_sc01711.1.g00070.1.sm.mk, Zpz_sc01712.1.g00090.1.am.mkhc, Zpz_sc01713.1.g00060.1.am.mk, Zpz_sc01713.1.g00130.1.am.mk, Zpz_sc01713.1.g00140.1.am.mk, Zpz_sc01717.1.g00140.1.sm.mk, Zpz_sc01718.1.g00040.1.sm.mkhc, Zpz_sc01718.1.g00050.1.sm.mk, Zpz_sc01719.1.g00090.1.sm.mkhc, Zpz_sc01720.1.g00180.1.sm.mk, Zpz_sc01723.1.g00040.1.am.mk, Zpz_sc01727.1.g00070.1.sm.mk, Zpz_sc01728.1.g00030.1.sm.mkhc, Zpz_sc01729.1.g00010.1.am.mk, Zpz_sc01729.1.g00050.1.am.mk, Zpz_sc01731.1.g00080.1.am.mk, Zpz_sc01731.1.g00110.1.am.mk, Zpz_sc01733.1.g00100.1.sm.mk, Zpz_sc01734.1.g00030.1.am.mk, Zpz_sc01734.1.g00100.1.am.mk, Zpz_sc01736.1.g00140.1.am.mk, Zpz_sc01737.1.g00080.1.sm.mk, Zpz_sc01743.1.g00030.1.am.mk, Zpz_sc01743.1.g00050.1.am.mk,
Zpz_sc01744.1.g00060.1.am.mk, Zpz_sc01746.1.g00080.1.sm.mk, Zpz_sc01746.1.g00140.1.sm.mkhc, Zpz_sc01747.1.g00050.1.am.mk, Zpz_sc01749.1.g00060.1.am.mk, Zpz_sc01752.1.g00120.1.am.mk, Zpz_sc01752.1.g00130.1.am.mk, Zpz_sc01755.1.g00060.1.am.mk, Zpz_sc01759.1.g00030.1.sm.mkhc, Zpz_sc01767.1.g00020.1.am.mk, Zpz_sc01771.1.g00110.1.sm.mkhc, Zpz_sc01773.1.g00070.1.sm.mkhc, Zpz_sc01773.1.g00090.1.sm.mk, Zpz_sc01776.1.g00090.1.sm.mk, Zpz_sc01778.1.g00010.1.am.mk, Zpz_sc01778.1.g00030.1.am.mk, Zpz_sc01778.1.g00040.1.sm.mk, Zpz_sc01781.1.g00020.1.am.mk, Zpz_sc01791.1.g00050.1.am.mk, Zpz_sc01792.1.g00020.1.am.mk, Zpz_sc01792.1.g00030.1.sm.mkhc, Zpz_sc01792.1.g00050.1.sm.mk, Zpz_sc01792.1.g00100.1.am.mk, Zpz_sc01793.1.g00090.1.sm.mkhc, Zpz_sc01796.1.g00110.1.sm.mkhc,
Zpz_sc01796.1.g00120.1.am.mk, Zpz_sc01800.1.g00030.1.am.mk, Zpz_sc01803.1.g00160.1.sm.mkhc, Zpz_sc01804.1.g00010.1.am.mk, Zpz_sc01807.1.g00010.1.am.mk, Zpz_sc01808.1.g00150.1.am.mkhc, Zpz_sc01809.1.g00140.1.am.mk, Zpz_sc01811.1.g00090.1.sm.mk, Zpz_sc01815.1.g00080.1.sm.mk, Zpz_sc01815.1.g00140.1.am.mk, Zpz_sc01817.1.g00050.1.sm.mkhc, Zpz_sc01819.1.g00030.1.sm.mk, Zpz_sc01820.1.g00070.1.sm.mk, Zpz_sc01821.1.g00060.1.am.mk, Zpz_sc01821.1.g00170.1.sm.mk, Zpz_sc01821.1.g00180.1.am.mk, Zpz_sc01827.1.g00030.1.am.mk, Zpz_sc01828.1.g00030.1.sm.mkhc, Zpz_sc01828.1.g00080.1.am.mk, Zpz_sc01829.1.g00030.1.am.mkhc, Zpz_sc01829.1.g00140.1.sm.mkhc, Zpz_sc01837.1.g00060.1.sm.mk, Zpz_sc01842.1.g00040.1.sm.mkhc, Zpz_sc01845.1.g00120.1.sm.mk, Zpz_sc01846.1.g00010.1.es.mkhc,
Zpz_sc01846.1.g00020.1.sm.mkhc, Zpz_sc01846.1.g00040.1.am.mkhc, Zpz_sc01847.1.g00060.1.sm.mk, Zpz_sc01850.1.g00130.1.sm.mkhc, Zpz_sc01854.1.g00030.1.sm.mk, Zpz_sc01855.1.g00020.1.sm.mkhc, Zpz_sc01856.1.g00020.1.am.mk, Zpz_sc01857.1.g00050.1.es.mkhc, Zpz_sc01857.1.g00160.1.am.mk, Zpz_sc01859.1.g00080.1.sm.mk, Zpz_sc01860.1.g00020.1.sm.mkhc, Zpz_sc01861.1.g00030.1.sm.mkhc, Zpz_sc01865.1.g00020.1.am.mk, Zpz_sc01865.1.g00040.1.sm.mk, Zpz_sc01870.1.g00020.1.am.mk, Zpz_sc01870.1.g00080.1.sm.mkhc, Zpz_sc01870.1.g00090.1.sm.mkhc, Zpz_sc01870.1.g00130.1.am.mk, Zpz_sc01874.1.g00010.1.am.mk, Zpz_sc01879.1.g00070.1.sm.mk, Zpz_sc01880.1.g00080.1.sm.mk, Zpz_sc01883.1.g00040.1.sm.mk, Zpz_sc01884.1.g00040.1.sm.mk, Zpz_sc01884.1.g00090.1.sm.mkhc, Zpz_sc01884.1.g00140.1.sm.mkhc,
Zpz_sc01886.1.g00060.1.sm.mkhc, Zpz_sc01887.1.g00030.1.am.mk, Zpz_sc01888.1.g00010.1.am.mk, Zpz_sc01889.1.g00040.1.am.mk, Zpz_sc01891.1.g00120.1.am.mk, Zpz_sc01894.1.g00120.1.am.mk, Zpz_sc01894.1.g00160.1.sm.mk, Zpz_sc01896.1.g00010.1.am.mk, Zpz_sc01900.1.g00010.1.am.mk, Zpz_sc01900.1.g00220.1.am.mkhc, Zpz_sc01901.1.g00030.1.am.mk, Zpz_sc01901.1.g00040.1.sm.mkhc, Zpz_sc01905.1.g00050.1.am.mkhc, Zpz_sc01912.1.g00110.1.am.mk, Zpz_sc01915.1.g00080.1.am.mk, Zpz_sc01915.1.g00090.1.sm.mkhc, Zpz_sc01919.1.g00170.1.am.mk, Zpz_sc01921.1.g00020.1.sm.mkhc, Zpz_sc01926.1.g00080.1.am.mk, Zpz_sc01926.1.g00090.1.sm.mkhc, Zpz_sc01935.1.g00050.1.am.mk, Zpz_sc01935.1.g00060.1.am.mk, Zpz_sc01942.1.g00090.1.am.mk, Zpz_sc01947.1.g00080.1.sm.mkhc, Zpz_sc01948.1.g00110.1.am.mk,
Zpz_sc01949.1.g00020.1.am.mk, Zpz_sc01951.1.g00070.1.es.mkhc, Zpz_sc01955.1.g00040.1.sm.mk, Zpz_sc01956.1.g00030.1.am.mk, Zpz_sc01965.1.g00030.1.sm.mkhc, Zpz_sc01968.1.g00070.1.am.mk, Zpz_sc01969.1.g00010.1.am.mk, Zpz_sc01972.1.g00060.1.am.mk, Zpz_sc01974.1.g00140.1.sm.mk, Zpz_sc01976.1.g00120.1.sm.mkhc, Zpz_sc01977.1.g00060.1.sm.mkhc, Zpz_sc01978.1.g00050.1.sm.mk, Zpz_sc01989.1.g00050.1.am.mkhc, Zpz_sc01993.1.g00030.1.am.mk, Zpz_sc01997.1.g00010.1.sm.mkhc, Zpz_sc01999.1.g00070.1.sm.mkhc, Zpz_sc02002.1.g00010.1.am.mk, Zpz_sc02009.1.g00010.1.sm.mkhc, Zpz_sc02009.1.g00020.1.sm.mkhc, Zpz_sc02014.1.g00020.1.am.mk, Zpz_sc02016.1.g00060.1.am.mk, Zpz_sc02016.1.g00140.1.am.mkhc, Zpz_sc02017.1.g00020.1.sm.mkhc, Zpz_sc02017.1.g00040.1.am.mk, Zpz_sc02018.1.g00100.1.am.mk,
Zpz_sc02019.1.g00060.1.am.mk, Zpz_sc02024.1.g00040.1.sm.mkhc, Zpz_sc02025.1.g00020.1.sm.mkhc, Zpz_sc02029.1.g00050.1.sm.mk, Zpz_sc02032.1.g00100.1.sm.mk, Zpz_sc02032.1.g00130.1.am.mk, Zpz_sc02033.1.g00010.1.am.mk, Zpz_sc02035.1.g00010.1.am.mk, Zpz_sc02035.1.g00020.1.am.mk, Zpz_sc02040.1.g00030.1.am.mk, Zpz_sc02040.1.g00080.1.sm.mk, Zpz_sc02045.1.g00010.1.am.mk, Zpz_sc02047.1.g00010.1.am.mk, Zpz_sc02052.1.g00070.1.am.mk, Zpz_sc02054.1.g00030.1.am.mk, Zpz_sc02054.1.g00080.1.am.mk, Zpz_sc02056.1.g00100.1.am.mk, Zpz_sc02057.1.g00030.1.am.mk, Zpz_sc02057.1.g00100.1.sm.mkhc, Zpz_sc02066.1.g00030.1.am.mk, Zpz_sc02068.1.g00110.1.am.mk, Zpz_sc02073.1.g00030.1.am.mk, Zpz_sc02075.1.g00060.1.sm.mkhc, Zpz_sc02075.1.g00130.1.sm.mk, Zpz_sc02076.1.g00050.1.am.mk,
Zpz_sc02083.1.g00110.1.sm.mkhc, Zpz_sc02084.1.g00140.1.sm.mk, Zpz_sc02085.1.g00040.1.am.mk, Zpz_sc02087.1.g00020.1.am.mk, Zpz_sc02088.1.g00010.1.sm.mk, Zpz_sc02088.1.g00090.1.es.mkhc, Zpz_sc02089.1.g00090.1.am.mk, Zpz_sc02092.1.g00050.1.am.mkhc, Zpz_sc02095.1.g00040.1.am.mk, Zpz_sc02098.1.g00030.1.sm.mk, Zpz_sc02101.1.g00070.1.am.mk, Zpz_sc02102.1.g00130.1.sm.mk, Zpz_sc02102.1.g00140.1.am.mk, Zpz_sc02102.1.g00150.1.sm.mkhc, Zpz_sc02104.1.g00020.1.am.mk, Zpz_sc02105.1.g00020.1.am.mk, Zpz_sc02110.1.g00020.1.am.mk, Zpz_sc02111.1.g00080.1.am.mk, Zpz_sc02112.1.g00070.1.am.mk, Zpz_sc02112.1.g00080.1.am.mkhc, Zpz_sc02117.1.g00160.1.sm.mkhc, Zpz_sc02118.1.g00040.1.sm.mkhc, Zpz_sc02118.1.g00070.1.sm.mkhc, Zpz_sc02119.1.g00020.1.sm.mkhc, Zpz_sc02120.1.g00040.1.am.mk,
Zpz_sc02125.1.g00050.1.am.mk, Zpz_sc02125.1.g00060.1.am.mk, Zpz_sc02125.1.g00160.1.sm.mk, Zpz_sc02126.1.g00100.1.am.mk, Zpz_sc02130.1.g00010.1.am.mk, Zpz_sc02133.1.g00100.1.sm.mkhc, Zpz_sc02133.1.g00110.1.am.mk, Zpz_sc02133.1.g00120.1.am.mk, Zpz_sc02136.1.g00030.1.am.mk, Zpz_sc02137.1.g00090.1.am.mk, Zpz_sc02137.1.g00100.1.sm.mkhc, Zpz_sc02138.1.g00040.1.sm.mkhc, Zpz_sc02148.1.g00160.1.am.mk, Zpz_sc02150.1.g00060.1.am.mk, Zpz_sc02153.1.g00120.1.sm.mkhc, Zpz_sc02156.1.g00020.1.am.mkhc, Zpz_sc02156.1.g00030.1.am.mk, Zpz_sc02157.1.g00100.1.am.mkhc, Zpz_sc02159.1.g00030.1.sm.mk, Zpz_sc02162.1.g00090.1.sm.mk, Zpz_sc02164.1.g00060.1.am.mk, Zpz_sc02166.1.g00050.1.am.mk, Zpz_sc02170.1.g00030.1.sm.mk, Zpz_sc02171.1.g00050.1.am.mk, Zpz_sc02176.1.g00060.1.sm.mk,
Zpz_sc02178.1.g00020.1.am.mkhc, Zpz_sc02181.1.g00100.1.sm.mkhc, Zpz_sc02182.1.g00080.1.am.mkhc, Zpz_sc02188.1.g00050.1.sm.mkhc, Zpz_sc02192.1.g00030.1.am.mk, Zpz_sc02193.1.g00070.1.sm.mkhc, Zpz_sc02198.1.g00010.1.am.mk, Zpz_sc02198.1.g00090.1.am.mk, Zpz_sc02198.1.g00100.1.am.mk, Zpz_sc02198.1.g00110.1.sm.mk, Zpz_sc02198.1.g00130.1.am.mk, Zpz_sc02201.1.g00040.1.am.mk, Zpz_sc02204.1.g00050.1.sm.mkhc, Zpz_sc02205.1.g00020.1.sm.mk, Zpz_sc02209.1.g00030.1.am.mk, Zpz_sc02216.1.g00010.1.sm.mkhc, Zpz_sc02216.1.g00020.1.am.mk, Zpz_sc02223.1.g00010.1.sm.mk, Zpz_sc02225.1.g00020.1.am.mk, Zpz_sc02231.1.g00130.1.sm.mk, Zpz_sc02232.1.g00150.1.am.mk, Zpz_sc02236.1.g00040.1.am.mk, Zpz_sc02236.1.g00050.1.am.mk, Zpz_sc02237.1.g00030.1.am.mk, Zpz_sc02237.1.g00040.1.sm.mkhc,
Zpz_sc02242.1.g00090.1.sm.mk, Zpz_sc02245.1.g00070.1.es.mkhc, Zpz_sc02247.1.g00010.1.am.mk, Zpz_sc02248.1.g00010.1.am.mk, Zpz_sc02249.1.g00060.1.sm.mkhc, Zpz_sc02250.1.g00010.1.sm.mkhc, Zpz_sc02250.1.g00100.1.am.mk, Zpz_sc02255.1.g00040.1.am.mk, Zpz_sc02258.1.g00060.1.sm.mk, Zpz_sc02258.1.g00070.1.am.mk, Zpz_sc02262.1.g00020.1.sm.mkhc, Zpz_sc02264.1.g00030.1.am.mk, Zpz_sc02266.1.g00020.1.am.mk, Zpz_sc02266.1.g00050.1.am.mk, Zpz_sc02267.1.g00040.1.am.mk, Zpz_sc02270.1.g00020.1.am.mk, Zpz_sc02272.1.g00030.1.am.mk, Zpz_sc02272.1.g00070.1.am.mk, Zpz_sc02273.1.g00010.1.sm.mkhc, Zpz_sc02275.1.g00060.1.am.mk, Zpz_sc02276.1.g00050.1.am.mk, Zpz_sc02277.1.g00060.1.am.mk, Zpz_sc02277.1.g00080.1.es.mkhc, Zpz_sc02279.1.g00030.1.am.mk, Zpz_sc02280.1.g00030.1.am.mkhc,
Zpz_sc02281.1.g00040.1.am.mk, Zpz_sc02281.1.g00080.1.sm.mk, Zpz_sc02281.1.g00090.1.sm.mkhc, Zpz_sc02282.1.g00020.1.am.mk, Zpz_sc02282.1.g00030.1.sm.mk, Zpz_sc02287.1.g00050.1.sm.mkhc, Zpz_sc02287.1.g00060.1.sm.mk, Zpz_sc02291.1.g00030.1.sm.mkhc, Zpz_sc02293.1.g00010.1.sm.mk, Zpz_sc02298.1.g00020.1.sm.mk, Zpz_sc02298.1.g00080.1.am.mk, Zpz_sc02298.1.g00100.1.sm.mk, Zpz_sc02301.1.g00010.1.am.mk, Zpz_sc02306.1.g00030.1.am.mk, Zpz_sc02307.1.g00090.1.sm.mkhc, Zpz_sc02307.1.g00130.1.sm.mkhc, Zpz_sc02308.1.g00020.1.am.mk, Zpz_sc02310.1.g00050.1.am.mk, Zpz_sc02312.1.g00060.1.am.mk, Zpz_sc02312.1.g00070.1.am.mk, Zpz_sc02313.1.g00010.1.sm.mk, Zpz_sc02315.1.g00010.1.am.mk, Zpz_sc02316.1.g00090.1.am.mk, Zpz_sc02318.1.g00030.1.sm.mk, Zpz_sc02320.1.g00040.1.am.mk,
Zpz_sc02323.1.g00020.1.am.mk, Zpz_sc02324.1.g00130.1.am.mkhc, Zpz_sc02326.1.g00060.1.am.mk, Zpz_sc02326.1.g00070.1.am.mkhc, Zpz_sc02344.1.g00070.1.am.mkhc, Zpz_sc02344.1.g00090.1.sm.mk, Zpz_sc02345.1.g00020.1.am.mkhc, Zpz_sc02353.1.g00010.1.am.mk, Zpz_sc02353.1.g00060.1.sm.mkhc, Zpz_sc02354.1.g00050.1.es.mkhc, Zpz_sc02354.1.g00090.1.sm.mk, Zpz_sc02357.1.g00010.1.am.mk, Zpz_sc02357.1.g00080.1.sm.mkhc, Zpz_sc02361.1.g00100.1.am.mk, Zpz_sc02362.1.g00050.1.sm.mkhc, Zpz_sc02362.1.g00170.1.am.mk, Zpz_sc02364.1.g00030.1.am.mk, Zpz_sc02366.1.g00030.1.am.mk, Zpz_sc02366.1.g00090.1.sm.mkhc, Zpz_sc02372.1.g00100.1.sm.mk, Zpz_sc02373.1.g00070.1.am.mk, Zpz_sc02375.1.g00070.1.am.mk, Zpz_sc02376.1.g00020.1.am.mk, Zpz_sc02377.1.g00020.1.am.mk, Zpz_sc02379.1.g00090.1.am.mk

Regulon: Zpz_sc00663.1.g00260.1.sm.mk targets
